L-methionine biosynthesis via salvage pathway in Loktanella atrilutea

Class: Amino-acid biosynthesis. Proteins placed by automatic annotation (unreviewed entries).

Sub-pathway: S-methyl-5-thio-alpha-D-ribose 1-phosphate from S-methyl-5'-thioadenosine (phosphorylase route)
Step 1 of 1: S-methyl-5'-thioadenosine phosphorylase (EC 2.4.2.28). Genes: mtnP (SAMN05444339_106193, A0A1M5BVC9)
  S-methyl-5'-thioadenosine + phosphate = 5-(methylsulfanyl)-alpha-D-ribose 1-phosphate + adenine [RHEA:11852]
